Phosphatidylcholine biosynthesis in Amblyomma americanum

Class: Phospholipid metabolism. Proteins placed by automatic annotation (unreviewed entries).

Other members. Genes: A0A0C9RUU1
